Oxidative phosphorylation in Mycetocola tolaasinivorans

Class: Energy metabolism. Proteins placed by automatic annotation (unreviewed entries).

Member: cytochrome-c oxidase (EC 7.1.1.9). Genes: ctaD (D9V32_01800, A0A3L7ADN4)
  4 Fe(II)-[cytochrome c] + O2 + 8 H(+)(in) = 4 Fe(III)-[cytochrome c] + 2 H2O + 4 H(+)(out) [RHEA:11436]
